Urate degradation in Burkholderia latens

Class: Purine metabolism. Proteins placed by automatic annotation (unreviewed entries).

Sub-pathway: (S)-allantoin from urate
Step 3 of 3: 2-oxo-4-hydroxy-4-carboxy-5-ureidoimidazoline decarboxylase (EC 4.1.1.97). Genes: uraD (F7R21_11105, A0A6H9T1G4)
  5-hydroxy-2-oxo-4-ureido-2,5-dihydro-1H-imidazole-5-carboxylate + H(+) = (S)-allantoin + CO2 [RHEA:26301]

Not placed at a step:
Other members. Genes: F7R21_31515 (A0A6H9SQD2), F7R21_26470 (A0A6H9STU5), F7R21_14745 (A0A6H9STW3), F7R21_19955 (A0A6H9SX62), F7R21_06105 (A0A6H9SZA3), hpaH (F7R21_19975, A0A6H9SZE0), F7R21_03505 (A0A6H9T0J6), F7R21_33300 (A0A6H9T0K5), F7R21_10460 (A0A6H9T1S3), fahA (F7R21_15000, A0A6H9TD05), F7R21_19950 (A0A6H9TJJ2), F7R21_02915 (A0A6H9TVZ1), F7R21_02560 (A0A6H9TWS9)
